One subsystem of ecModel_batch (Yeast-Species-GEMs, ec_Dekkera_bruxellensis_GEM), a genome-scale metabolic model of Brettanomyces bruxellensis: 10 reactions and 6 genes.

- 6-(alpha-D-glucosaminyl)-1-phosphatidyl-1D-myo-inositol + palmitoyl-CoA -> 6-(alpha-D-glucosaminyl)-O-acyl-1-phosphatidyl-1D-myo-inositol + CoA in the endoplasmic reticulum. acylation of GPI inositol at 2 position, GPI-anchor assembly, step 3 (EC 2.3.-.-), encoded by GWT1.
- 6-(alpha-D-glucosaminyl)-O-acyl-1-phosphatidyl-1D-myo-inositol + CoA -> 6-(alpha-D-glucosaminyl)-1-phosphatidyl-1D-myo-inositol + palmitoyl-CoA in the endoplasmic reticulum. acylation of GPI inositol at 2 position, GPI-anchor assembly, step 3 (reversible) (EC 2.3.-.-), encoded by GWT1.
- 6-(alpha-D-glucosaminyl)-1-phosphatidyl-1D-myo-inositol + acetate + H+ -> 6-(N-acetyl-alpha-D-glucosaminyl)-1-phosphatidyl-1D-myo-inositol + H2O in the endoplasmic reticulum. GPI-anchor assembly, step 2 (reversible) (EC 3.5.1.89), encoded by GPI12.
- 6-(N-acetyl-alpha-D-glucosaminyl)-1-phosphatidyl-1D-myo-inositol + H2O -> 6-(alpha-D-glucosaminyl)-1-phosphatidyl-1D-myo-inositol + acetate + H+ in the endoplasmic reticulum. GPI-anchor assembly, step 2 (EC 3.5.1.89), encoded by GPI12.
- 6-O-[alpha-D-mannosyl-(1->4)-alpha-D-glucosaminyl]-O-acyl-1-phosphatidyl-1D-myo-inositol + phosphatidylethanolamine backbone -> 6-O-{2-O-[(2-aminoethyl)phosphoryl]-alpha-D-mannosyl-(1->4)-alpha-D-glucosaminyl}-O-acyl-1-phosphatidyl-1D-myo-inositol in the endoplasmic reticulum. GPI-anchor assembly, step 6 (EC 2.-.-.-), encoded by MCD4.
- 6-O-{2-O-[(2-aminoethyl)phosphoryl]-alpha-D-mannosyl-(1->4)-alpha-D-glucosaminyl}-O-acyl-1-phosphatidyl-1D-myo-inositol -> 6-O-[alpha-D-mannosyl-(1->4)-alpha-D-glucosaminyl]-O-acyl-1-phosphatidyl-1D-myo-inositol + phosphatidylethanolamine backbone in the endoplasmic reticulum. GPI-anchor assembly, step 6 (reversible) (EC 2.-.-.-), encoded by MCD4.
- 6-O-{alpha-D-mannosyl-(1->2)-alpha-D-mannosyl-(1->6)-2-O-[(2-aminoethyl)phosphoryl]-alpha-D-mannosyl-(1->4)-alpha-D-glucosaminyl}-O-acyl-1-phosphatidyl-1D-myo-inositol + phosphatidylethanolamine backbone -> 6-[6-(2-aminoethylphosphoryl)-alpha-mannosyl-(1->6)-2-(2-aminoethylphosphoryl)-alpha-mannosyl-(1->6)-alpha-2-(2-aminoethylphosphoryl)mannosyl-(1->4)-alpha-glucosaminyl]-O-acyl-1-phosphatidyl-1D-myo-inositol + diglyceride backbone in the endoplasmic reticulum. GPI-anchor assembly, step 9 (EC 2.-.-.-), encoded by GPI11 or GPI13.
- 6-[6-(2-aminoethylphosphoryl)-alpha-mannosyl-(1->6)-2-(2-aminoethylphosphoryl)-alpha-mannosyl-(1->6)-alpha-2-(2-aminoethylphosphoryl)mannosyl-(1->4)-alpha-glucosaminyl]-O-acyl-1-phosphatidyl-1D-myo-inositol + diglyceride backbone -> 6-O-{alpha-D-mannosyl-(1->2)-alpha-D-mannosyl-(1->6)-2-O-[(2-aminoethyl)phosphoryl]-alpha-D-mannosyl-(1->4)-alpha-D-glucosaminyl}-O-acyl-1-phosphatidyl-1D-myo-inositol + phosphatidylethanolamine backbone in the endoplasmic reticulum. GPI-anchor assembly, step 9 (reversible) (EC 2.-.-.-), encoded by GPI11 or GPI13.
- 6-O-{alpha-D-mannosyl-(1->2)-alpha-D-mannosyl-(1->6)-2-O-[(2-aminoethyl)phosphoryl]-alpha-D-mannosyl-(1->4)-alpha-D-glucosaminyl}-O-acyl-1-phosphatidyl-1D-myo-inositol [endoplasmic reticulum] + 1.7147e-08 prot_A0A3F2Y6L2 [cytoplasm] -> 6-O-{alpha-D-mannosyl-(1->6)-2-O-[(2-aminoethyl)phosphoryl]-alpha-D-mannosyl-(1->4)-alpha-D-glucosaminyl}-O-acyl-1-phosphatidyl-1D-myo-inositol [endoplasmic reticulum] + dolichyl D-mannosyl phosphate [endoplasmic reticulum]. GPI-anchor assembly, step 8 (reversible) (No1), encoded by GPI10.
- 6-O-{alpha-D-mannosyl-(1->6)-2-O-[(2-aminoethyl)phosphoryl]-alpha-D-mannosyl-(1->4)-alpha-D-glucosaminyl}-O-acyl-1-phosphatidyl-1D-myo-inositol [endoplasmic reticulum] + dolichyl D-mannosyl phosphate [endoplasmic reticulum] + 1.7147e-08 prot_A0A3F2Y6L2 [cytoplasm] -> 6-O-{alpha-D-mannosyl-(1->2)-alpha-D-mannosyl-(1->6)-2-O-[(2-aminoethyl)phosphoryl]-alpha-D-mannosyl-(1->4)-alpha-D-glucosaminyl}-O-acyl-1-phosphatidyl-1D-myo-inositol [endoplasmic reticulum]. GPI-anchor assembly, step 8 (No1), encoded by GPI10.

Genes: GWT1, GPI12, MCD4, GPI11, GPI13, GPI10

Subsystem: Glycosylphosphatidylinositol (GPI)-anchor biosynthesis